MapMan bin: Protein biosynthesis > organelle machinery > plastidial ribosome > small ribosomal subunit proteome > component psRPS13 or mtRPS13
Species: Lupinus albus
Database: MapMan bin assignment (PLAZA 5.0)
Identifier: 17.7.2.2.13
Parent bin: Protein biosynthesis > organelle machinery > plastidial ribosome > small ribosomal subunit proteome

Genes assigned to this bin (2):
- Lalb_Chr08g0241661
- Lalb_Chr17g0339621
